Pathway: C5-Branched dibasic acid metabolism - Haematobacter massiliensis
KEGG pathway hml00660
Organism: Haematobacter massiliensis (Prokaryotes > Bacteria > Alphaproteobacteria > Haematobacter)
Projected from a reference pathway through KEGG orthologs, so not all of it need apply to this organism.
Class: Metabolism > Carbohydrate metabolism

Isoleucine biosynthesis, pyruvate => 2-oxobutanoate (module M00535, partly present):
Step 1: Pyruvate => (R)-2-Methylmalate. Reaction R07399. No gene is listed for this step.
Step 2: (R)-2-Methylmalate <=> 2-Methylmaleate. (R)-2-Methylmalate <=> 2-Methylmaleate + H2O (R03896, EC 4.2.1.35). Catalysed by 3-isopropylmalate/(R)-2-methylmalate dehydratase large subunit: leuC (HmaOT1_12350); 3-isopropylmalate/(R)-2-methylmalate dehydratase small subunit: leuD (HmaOT1_12345).
Step 3: 2-Methylmaleate <=> D-erythro-3-Methylmalate. 2-Methylmaleate + H2O <=> D-erythro-3-Methylmalate (R03898, EC 4.2.1.35). Catalysed by 3-isopropylmalate/(R)-2-methylmalate dehydratase large subunit: leuC; 3-isopropylmalate/(R)-2-methylmalate dehydratase small subunit: leuD.
Step 4: D-erythro-3-Methylmalate <=> 2-Oxobutanoate. 2-Oxobutanoate + CO2 + NADH + H+ <=> D-erythro-3-Methylmalate + NAD+ (R00994, EC 1.1.1.85). Catalysed by 3-isopropylmalate dehydrogenase: leuB (HmaOT1_12335).

Further reactions:
  Pyruvate => (S)-2-Acetolactate. (S)-2-Acetolactate + CO2 <=> 2 Pyruvate (R00226, EC 2.2.1.6). Catalysed by acetolactate synthase I/II/III large subunit: HmaOT1_09035, HmaOT1_04465, HmaOT1_05640; acetolactate synthase I/III small subunit: ilvN (HmaOT1_05635).
  Itaconate <=> Itaconyl-CoA. ATP + Itaconate + CoA <=> ADP + Orthophosphate + Itaconyl-CoA (R02404, EC 6.2.1.5). Catalysed by succinyl-CoA synthetase alpha subunit: sucD (HmaOT1_03940); succinyl-CoA synthetase beta subunit: HmaOT1_03945.
  Itaconyl-CoA <=> Itaconate. Succinyl-CoA + Itaconate <=> Succinate + Itaconyl-CoA (R02407, EC 2.8.3.-). Catalysed by itaconate CoA-transferase: HmaOT1_14845.
  (S)-2-Methylmalate <=> (3S)-Citramalyl-CoA. Succinyl-CoA + (S)-2-Methylmalate <=> Succinate + (3S)-Citramalyl-CoA (R03154, EC 2.8.3.22). Catalysed by itaconate CoA-transferase: HmaOT1_14845.
